Carnitine biosynthesis in Bipolaris victoriae FI3

Class: Amine and polyamine biosynthesis. Proteins placed by automatic annotation (unreviewed entries).

Member: trimethyllysine dioxygenase (EC 1.14.11.8). Genes: COCVIDRAFT_26239 (W7EAG8)
  N(6),N(6),N(6)-trimethyl-L-lysine + 2-oxoglutarate + O2 = (3S)-3-hydroxy-N(6),N(6),N(6)-trimethyl-L-lysine + succinate + CO2 [RHEA:14181]
